Pathway: Autophagy - animal - Bos indicus (zebu cattle)
KEGG pathway biu04140
Organism: Bos indicus (zebu cattle) (Eukaryotes > Animals > Mammals > Artiodactyla)
Projected from a reference pathway through KEGG orthologs, so not all of it need apply to this organism.
Class: Cellular Processes > Transport and catabolism

Autophagy (or macroautophagy) is a cellular catabolic pathway involving in protein degradation, organelle turnover, and non-selective breakdown of cytoplasmic components, which is evolutionarily conserved among eukaryotes and exquisitely regulated. This progress initiates with production of the autophagosome, a double-membrane intracellular structure of reticular origin that engulfs cytoplasmic contents and ultimately fuses with lysosomes for cargo degradation. Autophagy is regulated in response to extra- or intracellular stress and signals such as starvation, growth factor deprivation and ER stress. Constitutive level of autophagy plays an important role in cellular homeostasis and maintains quality control of essential cellular components.

## Interactions and regulation (reference wiring, genes placed by orthology)
* The complex of IGF1R + INS activates IRS1 group (IRS1, IRS2, IRS4, 109578427 [IRS3]).
* The complex of IGF1R + INS indirectly activates KRAS group (KRAS, NRAS, MRAS, RRAS, RRAS2, 109560940 [HRAS]).
* IRS1 group activates PIK3CA group (PIK3CA, PIK3CB, PIK3CD, PIK3R3, PIK3R2, PIK3R1).
* PIK3CA group activates Phosphatidylinositol-3,4,5-trisphosphate by phosphorylation.
* Phosphatidylinositol-3,4,5-trisphosphate activates PDPK1.
* PDPK1 activates AKT3/AKT2 by phosphorylation.
* AKT3/AKT2 inhibits the complex of TSC2 + TSC1 by phosphorylation.
* The complex of TSC2 + TSC1 inhibits RHEB.
* RHEB activates the complex of RPTOR + DEPTOR + MTOR + AKT1S1 + MLST8.
* The complex of RPTOR + DEPTOR + MTOR + AKT1S1 + MLST8 activates IGBP1 and RPS6KB2/RPS6KB1.
* The complex of RPTOR + DEPTOR + MTOR + AKT1S1 + MLST8 inhibits ULK1/ULK2 and ATG13 by phosphorylation.
* RPS6KB2/RPS6KB1 indirectly inhibits IRS1 group.
* IGBP1 activates PPP2CB/PPP2CA.
* PPP2CB/PPP2CA inhibits ULK1/ULK2 by dephosphorylation.
* ULK1/ULK2 activates ATG2A/ATG2B, RB1CC1, ATG13, BECN2/BECN1, AMBRA1 and SMCR8 by phosphorylation.
* ULK1/ULK2 activates ATG14.
* ULK1/ULK2 binds ATG101.
* ATG13 activates ATG9B/ATG9A, ATG14 and VMP1.
* ATG13 binds RB1CC1 and ATG101.
* RB1CC1 activates ATG16L1/ATG16L2.
* VMP1 activates BECN2/BECN1.
* BECN2/BECN1 activates NRBF2 and PIK3C3.
* NRBF2 activates PIK3C3.
* PIK3C3 activates 1-Phosphatidyl-D-myo-inositol by phosphorylation.
* ATG14 activates NRBF2.
* ATG14 binds BECN2/BECN1.
* ATG2A/ATG2B binds WIPI1 group (WIPI1, WIPI2, WDR45, WDR45B).
* WIPI1 group activates ATG16L1/ATG16L2.
* AMBRA1 activates BECN2/BECN1 by phosphorylation.
* AMBRA1 activates TRAF6.
* TRAF6 activates ULK1/ULK2 by ubiquitination.
* KRAS group indirectly activates PDPK1.
* KRAS group activates RAF1.
* RAF1 activates MAP2K1/MAP2K2 by phosphorylation.
* MAP2K1/MAP2K2 activates MAPK1/MAPK3 by phosphorylation.
* MAPK1/MAPK3 activates the complex of TSC2 + TSC1 by phosphorylation.
* PTEN inhibits Phosphatidylinositol-3,4,5-trisphosphate by dephosphorylation.
* DEPTOR inhibits MTOR.
* The complex of TBK1 + TANK activates SMCR8 by phosphorylation.
* The complex of C9orf72 + WDR41 + SMCR8 activates RAB8A.
* RAB8A binds GDP.
* RAB8A binds GTP.
* RAB8A activates SQSTM1.
* RAB1A activates C9orf72.
* C9orf72 binds ULK1/ULK2, ATG13 and RB1CC1.
* HIF1A indirectly activates DDIT4 and BNIP3.
* BNIP3 inhibits RHEB and the complex of BCL2 + BCL2L1/109565507 [BCL2L1].
* The complex of BCL2 + BCL2L1/109565507 [BCL2L1] inhibits BECN2/BECN1.
* DDIT4 activates the complex of TSC2 + TSC1.
* PRKCD activates MAPK8/MAPK10/MAPK9.
* MAPK8/MAPK10/MAPK9 inhibits the complex of BCL2 + BCL2L1/109565507 [BCL2L1] by phosphorylation.
* The complex of 109565764 [RRAGA_B] + RRAGC/RRAGD/109565286 [RRAGC_D] activates the complex of RPTOR + DEPTOR + MTOR + AKT1S1 + MLST8.
* MLST8 binds MTOR.
* STK11 activates PRKAA2/PRKAA1/109574695 [PRKAA] by phosphorylation.
* PRKAA2/PRKAA1/109574695 [PRKAA] activates the complex of TSC2 + TSC1 by phosphorylation.
* PRKAA2/PRKAA1/109574695 [PRKAA] inhibits RPTOR by phosphorylation.
* RPTOR binds MTOR.
* CAMKK2 activates PRKAA2/PRKAA1/109574695 [PRKAA] by phosphorylation.
* MAP3K7 activates PRKAA2/PRKAA1/109574695 [PRKAA] by phosphorylation.
* PRKACB/PRKACA inhibits PRKAA2/PRKAA1/109574695 [PRKAA], ULK1/ULK2, ATG13 and GABARAPL1 group (GABARAPL1, GABARAPL2, GABARAP, MAP1LC3A, MAP1LC3C, MAP1LC3B) by phosphorylation.
* PRKACB/PRKACA activates AKT1S1 by phosphorylation.
* AKT1S1 inhibits MTOR and RPTOR.
* ITPR1 inhibits BECN2/BECN1.
* TP53INP2 activates VMP1 and GABARAPL1 group.
* STX17 activates ATG14.
* SUPT20H activates ATG9B/ATG9A.
* SH3GLB1 activates UVRAG and ATG9B/ATG9A.
* UVRAG indirectly inhibits ATG14.
* UVRAG activates RUBCN and BECN2/BECN1.
* RUBCN indirectly inhibits PIK3C3.
* ERN1 indirectly activates MAPK8/MAPK10/MAPK9.
* EIF2AK3 phosphorylates EIF2S1.
* EIF2AK4 phosphorylates EIF2S1.
* DAPK3/DAPK1/DAPK2 activates BECN2/BECN1 by phosphorylation.
* BAD inhibits the complex of BCL2 + BCL2L1/109565507 [BCL2L1].
* HMGB1/109570634 [HMGB1] activates BECN2/BECN1.
* PIK3R4 activates PIK3C3.
* MTMR3/MTMR4 inhibits 1-Phosphatidyl-1D-myo-inositol 3-phosphate by dephosphorylation.
* 1-Phosphatidyl-1D-myo-inositol 3-phosphate activates WIPI1 group and ZFYVE1.
* MTMR14 inhibits 1-Phosphatidyl-1D-myo-inositol 3-phosphate by dephosphorylation.
* ATG7 activates ATG12 and GABARAPL1 group.
* ATG12 binds ATG5.
* ATG10/109562299 [ATG10L] activates ATG12.
* ATG16L1/ATG16L2 binds the complex of ATG5 + ATG12.
* RAB33B activates ATG16L1/ATG16L2.
* The complex of ATG12 + ATG5 + ATG16L1/ATG16L2 activates ATG3.
* The complex of ATG12 + ATG5 + ATG16L1/ATG16L2 indirectly activates GABARAPL1 group.
* ATG3 activates GABARAPL1 group.
* PRKCQ indirectly activates GABARAPL1 group.
* ATG4A group (ATG4A, ATG4C, ATG4B, ATG4D) activates GABARAPL1 group.
* CFLAR inhibits ATG3.
* Phosphatidylethanolamine binds GABARAPL1 group.
* GABARAPL1 group binds SQSTM1 group (SQSTM1, NBR1, OPTN, CALCOCO2, TAX1BP1, WDFY3).
* SQSTM1 group binds UBA52 group (UBA52, RPS27A, UBB, UBC, 109576783 [RP-L40e]).
* GABARAPL1 group binds EPG5, PLEKHM1, VPS11 group (VPS11, VPS16, VPS18, VPS33A, VPS39, VPS41), BIRC6 and GORASP2.
* EPG5 binds RAB7A/RAB7B.
* GORASP2 binds LAMP2/LAMP1.
* VPS11 group binds RAB7A/RAB7B.
* PLEKHM1 binds RAB7A/RAB7B.

## Genes
* PIK3C3 (109577642): phosphatidylinositol 3-kinase catalytic subunit type 3 [K00914; EC 2.7.1.137]
* PIK3CA (109557823): LOW QUALITY PROTEIN: phosphatidylinositol 4,5-bisphosphate 3-kinase catalytic subunit alpha isoform [K00922; EC 2.7.1.153]
* PIK3CB (109559805): phosphatidylinositol 4,5-bisphosphate 3-kinase catalytic subunit beta isoform [K00922; EC 2.7.1.153]
* PIK3CD (109570415): phosphatidylinositol 4,5-bisphosphate 3-kinase catalytic subunit delta isoform [K00922; EC 2.7.1.153]
* PTEN (109552991): phosphatidylinositol 3,4,5-trisphosphate 3-phosphatase and dual-specificity protein phosphatase PTEN [K01110; EC 3.1.3.16, 3.1.3.48, 3.1.3.67]
* CTSB (109562776): cathepsin B isoform X1 [K01363; EC 3.4.22.1]
* CTSL (109563231): cathepsin L1 [K01365; EC 3.4.22.15]
* CTSD (109554428): cathepsin D [K01379; EC 3.4.23.5]
* BAD (109554386): bcl2-associated agonist of cell death [K02158]
* BCL2 (109577782): apoptosis regulator Bcl-2 isoform X1 [K02161]
* PIK3R3 (109556345): phosphoinositide-3-kinase regulatory subunit alpha/beta/delta [K02649]
* PIK3R2 (109561418): phosphatidylinositol 3-kinase regulatory subunit beta [K02649]
* PIK3R1 (109574805): LOW QUALITY PROTEIN: phosphatidylinositol 3-kinase regulatory subunit alpha [K02649]
* 109560940: GTPase HRas-like [K02833]
* UBA52 (109561401): ubiquitin-60S ribosomal protein L40 [K02927]
* 109576783: ubiquitin-like isoform X1 [K02927]
* RPS27A (109566084): ubiquitin-40S ribosomal protein S27a [K02977]
* TRAF6 (109565970): LOW QUALITY PROTEIN: TNF receptor-associated factor 6-like [K03175; EC 2.3.2.27]
* EIF2S1 (109565265): eukaryotic translation initiation factor 2 subunit 1 isoform X1 [K03237]
* PRKACB (109556827): LOW QUALITY PROTEIN: cAMP-dependent protein kinase catalytic subunit beta [K04345; EC 2.7.11.11]
* PRKACA (109561498): cAMP-dependent protein kinase catalytic subunit alpha [K04345; EC 2.7.11.11]
* RAF1 (109576053): LOW QUALITY PROTEIN: RAF proto-oncogene serine/threonine-protein kinase [K04366; EC 2.7.11.1]
* MAP2K1 (109564697): dual specificity mitogen-activated protein kinase kinase 1 isoform X1 [K04368; EC 2.7.12.2]
* MAP2K2 (109561751): dual specificity mitogen-activated protein kinase kinase 2 [K04369; EC 2.7.12.2]
* MAPK1 (109570973): mitogen-activated protein kinase 1 [K04371; EC 2.7.11.24]
* MAPK3 (109578667): mitogen-activated protein kinase 3 [K04371; EC 2.7.11.24]
* PPP2CB (109553505): serine/threonine-protein phosphatase 2A catalytic subunit beta isoform [K04382; EC 3.1.3.16]
* PPP2CA (109562017): serine/threonine-protein phosphatase 2A catalytic subunit alpha isoform [K04382; EC 3.1.3.16]
* MAP3K7 (109563902): mitogen-activated protein kinase kinase kinase 7 [K04427; EC 2.7.11.25]
* MAPK8 (109553773): mitogen-activated protein kinase 8 isoform X1 [K04440; EC 2.7.11.24]
* MAPK10 (109560650): mitogen-activated protein kinase 10 isoform X1 [K04440; EC 2.7.11.24]
* MAPK9 (109561331): mitogen-activated protein kinase 9 isoform X1 [K04440; EC 2.7.11.24]
* AKT3 (109570286): RAC-gamma serine/threonine-protein kinase isoform X1 [K04456; EC 2.7.11.1]
* AKT2 (109572496): RAC-beta serine/threonine-protein kinase [K04456; EC 2.7.11.1]
* INS (109554336): insulin isoform X1 [K04526]
* 109565507: Bcl-2-like 1 (apoptosis regulator Bcl-X) [K04570]
* BCL2L1 (109567345): bcl-2-like protein 1 [K04570]
* RPS6KB2 (109554358): ribosomal protein S6 kinase beta-2 [K04688; EC 2.7.11.1]
* RPS6KB1 (109573726): ribosomal protein S6 kinase beta-1 [K04688; EC 2.7.11.1]
* CFLAR (109569493): CASP8 and FADD-like apoptosis regulator isoform X1 [K04724]
* ITPR1 (109576135): LOW QUALITY PROTEIN: inositol 1,4,5-trisphosphate receptor type 1 [K04958]
* IGF1R (109575129): insulin-like growth factor 1 receptor [K05087; EC 2.7.10.1]
* TBK1 (109559273): serine/threonine-protein kinase TBK1 [K05410; EC 2.7.11.10]
* PRKCD (109576388): protein kinase C delta type isoform X1 [K06068; EC 2.7.11.13]
* PDPK1 (109578066): 3-phosphoinositide-dependent protein kinase 1 [K06276; EC 2.7.11.1]
* LAMP2 (109555141): lysosome-associated membrane glycoprotein 2 isoform X1 [K06528]
* LAMP1 (109567028): lysosome-associated membrane glycoprotein 1 [K06528]
* IRS2 (109567100): LOW QUALITY PROTEIN: insulin receptor substrate 2 [K07187]
* PRKAA2 (109556244): 5'-AMP-activated protein kinase catalytic subunit alpha-2 [K07198; EC 2.7.11.31]
* 109574695: 5'-AMP-activated protein kinase catalytic subunit alpha-1-like [K07198; EC 2.7.11.31]
* PRKAA1 (109574812): 5'-AMP-activated protein kinase catalytic subunit alpha-1 isoform X1 [K07198; EC 2.7.11.31]
* MTOR (109570401): serine/threonine-protein kinase mTOR [K07203; EC 2.7.11.1]
* RPTOR (109573755): regulatory-associated protein of mTOR isoform X1 [K07204]
* TSC1 (109566571): hamartin isoform X1 [K07206]
* TSC2 (109578279): tuberin isoform X1 [K07207]
* RHEB (109557810): GTP-binding protein Rheb [K07208]
* STK11 (109561062): serine/threonine-protein kinase STK11 [K07298; EC 2.7.11.1]
* CAMKK2 (109571288): calcium/calmodulin-dependent protein kinase kinase 2 isoform X1 [K07359; EC 2.7.11.17]
* KRAS (109559581): GTPase KRas isoform X1 [K07827]
* NRAS (109555890): GTPase NRas [K07828]
* RRAS (109572222): ras-related protein R-Ras [K07829]
* RRAS2 (109569777): ras-related protein R-Ras2 [K07830]
* MRAS (109559860): ras-related protein M-Ras [K07831]
* RAB1A (109566216): ras-related protein Rab-1A [K07874]
* RAB7A (109576146): ras-related protein Rab-7a [K07897; EC 3.6.5.2]
* RAB7B (109570610): ras-related protein Rab-7b isoform X1 [K07898]
* RAB8A (109561469): ras-related protein Rab-8A [K07901]
* RAB33B (109571311): ras-related protein Rab-33B [K07920]
* MLST8 (109578505): target of rapamycin complex subunit LST8 isoform X1 [K08266]
* HIF1A (109565231): hypoxia-inducible factor 1-alpha [K08268]
* ULK2 (109573261): serine/threonine-protein kinase ULK2 [K08269; EC 2.7.11.1]
* DDIT4 (109553835): DNA damage-inducible transcript 4 protein [K08270]
* ATG13 (109569645): autophagy-related protein 13 isoform X1 [K08331]
* PIK3R4 (109561669): phosphoinositide 3-kinase regulatory subunit 4 isoform X1 [K08333; EC 2.7.11.1]
* BECN2 (109570134): beclin-2 [K08334]
* BECN1 (109574041): beclin-1 [K08334]
* ATG12 (109564625): ubiquitin-like protein ATG12 [K08336]
* ATG7 (109565568): ubiquitin-like modifier-activating enzyme ATG7 [K08337]
* ATG5 (109563867): autophagy protein 5 isoform X1 [K08339]
* GABARAPL1 (109559670): gamma-aminobutyric acid receptor-associated protein-like 1 [K08341]
* GABARAPL2 (109572143): gamma-aminobutyric acid receptor-associated protein-like 2 [K08341]
* GABARAP (109573765): gamma-aminobutyric acid receptor-associated protein [K08341]
* ATG4A (109555195): cysteine protease ATG4 [K08342; EC 3.4.22.-]
* ATG4C (109556213): cysteine protease ATG4 [K08342; EC 3.4.22.-]
* ATG4B (109556606): cysteine protease ATG4 [K08342; EC 3.4.22.-]
* ATG4D (109561594): cysteine protease ATG4 [K08342; EC 3.4.22.-]
* ATG3 (109573265): ubiquitin-like-conjugating enzyme ATG3 [K08343]
* STX7 (109563953): syntaxin-7 [K08488]
* STX17 (109561022): syntaxin 17 [K08491]
* VAMP8 (109566172): vesicle-associated membrane protein 8 [K08512]
* YKT6 (109557543): synaptobrevin homolog YKT6 [K08516]
* UBC (109571204): polyubiquitin-C [K08770]
* UBB (109574075): polyubiquitin-B [K08770]
* DAPK3 (109561757): death-associated protein kinase 3 [K08803; EC 2.7.11.1]
* DAPK1 (109563229): death-associated protein kinase 1 [K08803; EC 2.7.11.1]
* DAPK2 (109565051): death-associated protein kinase 2 isoform X1 [K08803; EC 2.7.11.1]
* ERN1 (109574052): serine/threonine-protein kinase/endoribonuclease IRE1 [K08852; EC 2.7.11.1, 3.1.26.-]
* EIF2AK3 (109566145): eukaryotic translation initiation factor 2-alpha kinase 3 isoform X1 [K08860; EC 2.7.11.1]
* MAP1LC3A (109567387): microtubule-associated proteins 1A/1B light chain 3A [K10435]
* MAP1LC3C (109570234): microtubule-associated proteins 1A/1B light chain 3C [K10435]
* MAP1LC3B (109572278): microtubule-associated proteins 1A/1B light chain 3B [K10435]
* BIRC6 (109565520): LOW QUALITY PROTEIN: baculoviral IAP repeat-containing protein 6 [K10586; EC 2.3.2.23]
* HMGB1 (109566810): high mobility group protein B1 [K10802]
* 109570634: high mobility group protein B1-like [K10802]
* SH3GLB1 (109556103): endophilin-B1 [K11248]
* TANK (109567123): TRAF family member-associated NF-kappa-B activator isoform X1 [K12650]
* SQSTM1 (109561336): sequestosome-1 [K14381]
* BNIP3 (109553063): BCL2/adenovirus E1B 19 kDa protein-interacting protein 3 [K15464]
* IRS1 (109571355): insulin receptor substrate 1 [K16172]
* AKT1S1 (109572134): proline-rich AKT1 substrate 1 isoform X1 [K16184]
* 109565764: ras-related GTP-binding protein A-like [K16185]
* RRAGC (109556913): Ras-related GTP-binding protein C/D [K16186]
* RRAGD (109563911): Ras-related GTP-binding protein C/D [K16186]
* 109565286: Ras-related GTP-binding protein C/D [K16186]
* EIF2AK4 (109564329): eIF-2-alpha kinase GCN2 [K16196; EC 2.7.11.1]
* 109578427: insulin receptor substrate 3 [K17445]
* IRS4 (109555543): insulin receptor substrate 4 [K17446]
* RB1CC1 (109568430): RB1-inducible coiled-coil protein 1 isoform X1 [K17589]
* ZFYVE1 (109565314): zinc finger FYVE domain-containing protein 1 [K17603]
* IGBP1 (109563346): immunoglobulin-binding protein 1 [K17606]
* ATG10 (109562297): ubiquitin-like-conjugating enzyme ATG10 [K17888]
* 109562299: ubiquitin-like-conjugating enzyme ATG10 [K17888]
* ATG14 (109565189): beclin 1-associated autophagy-related key regulator isoform X1 [K17889]
* ATG16L1 (109556543): autophagy-related protein 16-1 isoform X1 [K17890]
* ATG2A (109554470): autophagy-related protein 2 homolog A isoform X1 [K17906]
* ATG2B (109575241): autophagy-related protein 2 homolog B [K17906]
* ATG9B (109557795): autophagy-related protein 9 [K17907]
* ATG9A (109570917): autophagy-related protein 9 [K17907]
* WIPI1 (109573378): WD repeat domain phosphoinositide-interacting protein 1 isoform X1 [K17908]
* WIPI2 (109578618): WD repeat domain phosphoinositide-interacting protein 2 [K17908]
* AMBRA1 (109569559): activating molecule in BECN1-regulated autophagy protein 1 isoform X1 [K17985]
* NBR1 (109573700): next to BRCA1 gene 1 protein [K17987]
* PRKCQ (109567889): protein kinase C theta type [K18052; EC 2.7.11.13]
* MTMR3 (109571113): myotubularin-related protein 3 isoform X1 [K18082; EC 3.1.3.48, 3.1.3.64, 3.1.3.95]
* MTMR4 (109574023): myotubularin-related protein 4 isoform X1 [K18082; EC 3.1.3.48, 3.1.3.64, 3.1.3.95]
* MTMR14 (109576236): myotubularin-related protein 14 isoform X1 [K18086; EC 3.1.3.64, 3.1.3.95]
* RUBCN (109556059): run domain Beclin-1 interacting and cysteine-rich containing protein [K19330]
* ATG101 (109559074): autophagy-related protein 101 [K19730]
* OPTN (109567954): optineurin [K19946]
* VPS11 (109569602): vacuolar protein sorting-associated protein 11 [K20179]
* VPS16 (109567209): vacuolar protein sorting-associated protein 16 [K20180]
* VPS18 (109564954): vacuolar protein sorting-associated protein 18 [K20181]
* VPS33A (109571392): vacuolar protein sorting-associated protein 33A [K20182]
* VPS39 (109564984): Vam6/Vps39-like protein vacuolar protein sorting-associated protein 39 [K20183]
* VPS41 (109557566): vacuolar protein sorting-associated protein 41 [K20184]
* DEPTOR (109568530): DEP domain-containing mTOR-interacting protein [K20402]
* ATG16L2 (109569785): autophagy-related protein 16-2 [K20868]
* SUPT20H (109566766): transcription factor SPT20 homolog [K21245]
* NRBF2 (109553615): nuclear receptor-binding factor 2 [K21246]
* TP53INP2 (109567390): tumor protein p53-inducible nuclear protein 2 [K21247]
* VMP1 (109573549): vacuole membrane protein 1 [K21248]
* UVRAG (109569647): UV radiation resistance-associated gene protein [K21249]
* TAX1BP1 (109557490): Tax1-binding protein 1 [K21347]
* CALCOCO2 (109573970): calcium-binding and coiled-coil domain-containing protein 2 [K21348]
* ULK1 (109571223): LOW QUALITY PROTEIN: serine/threonine-protein kinase ULK1 [K21357; EC 2.7.11.1]
* WDFY3 (109560647): WD repeat and FYVE domain-containing protein 3 [K22262]
* WDR45 (109555302): WD repeat-containing protein 45 [K22991]
* WDR45B (109574073): WD repeat-containing protein 45 [K22991]
* PLEKHM1 (109574387): pleckstrin homology domain-containing family M member 1 [K23282]
* C9orf72 (109562824): guanine nucleotide exchange protein C9orf72 [K23609]
* WDR41 (109564656): WD repeat-containing protein 41 [K23610]
* SMCR8 (109573266): guanine nucleotide exchange protein SMCR8 [K23611]
* EPG5 (109577833): ectopic P granules protein 5 [K23883]
* GORASP2 (109566553): Golgi reassembly-stacking protein [K26797]
